# Pentose phosphate pathway - Bacteroides salyersiae
KEGG pathway bsal00030
Organism: Bacteroides salyersiae (Prokaryotes > Bacteria > Bacteroidota > Bacteroides)
Projected from a reference pathway through KEGG orthologs, so not all of it need apply to this organism.
Only part of this genome's gene assignments is listed here.
Class: Metabolism > Carbohydrate metabolism

The pentose phosphate pathway is a process of glucose turnover that produces NADPH as reducing equivalents and pentoses as essential parts of nucleotides. There are two different phases in the pathway. One is irreversible oxidative phase in which glucose-6P is converted to ribulose-5P by oxidative decarboxylation, and NADPH is generated. The other is reversible non-oxidative phase in which phosphorylated sugars are interconverted to generate xylulose-5P, ribulose-5P, and ribose-5P. Phosphoribosyl pyrophosphate (PRPP) formed from ribose-5P is an activated compound used in the biosynthesis of histidine and purine/pyrimidine nucleotides. This pathway map also shows the Entner-Doudoroff pathway where 6-P-gluconate is dehydrated and then cleaved into pyruvate and glyceraldehyde-3P.

Pentose phosphate pathway (Pentose phosphate cycle) (module M00004, complete in this genome):
(1) beta-D-Glucose 6-phosphate => D-Glucono-1,5-lactone 6-phosphate. beta-D-Glucose 6-phosphate + NADP+ <=> D-Glucono-1,5-lactone 6-phosphate + NADPH + H+ (R02736, EC 1.1.1.363, 1.1.1.49). Catalysed by glucose-6-phosphate 1-dehydrogenase: zwf (K6V25_13380). Alternatively: beta-D-Glucose 6-phosphate + NAD+ <=> D-Glucono-1,5-lactone 6-phosphate + NADH + H+ (R10907, EC 1.1.1.363). Catalysed by glucose-6-phosphate 1-dehydrogenase: zwf.
(2) D-Glucono-1,5-lactone 6-phosphate => 6-Phospho-D-gluconate. D-Glucono-1,5-lactone 6-phosphate + H2O <=> 6-Phospho-D-gluconate (R02035, EC 3.1.1.31). Catalysed by 6-phosphogluconolactonase: pgl (K6V25_13385); 6-phosphogluconolactonase: K6V25_09835.
(3) 6-Phospho-D-gluconate => D-Ribulose 5-phosphate. 6-Phospho-D-gluconate + NADP+ <=> D-Ribulose 5-phosphate + CO2 + NADPH + H+ (R01528, EC 1.1.1.44). Catalysed by 6-phosphogluconate dehydrogenase: gnd (K6V25_13375). Alternatively: 6-Phospho-D-gluconate + NAD+ <=> D-Ribulose 5-phosphate + CO2 + NADH + H+ (R10221, EC 1.1.1.343). Catalysed by 6-phosphogluconate dehydrogenase: gnd.
(4) D-Ribulose 5-phosphate <=> D-Xylulose 5-phosphate (R01529, EC 5.1.3.1). Catalysed by ribulose-phosphate 3-epimerase: rpe (K6V25_00450).
(5) From the product of step 3: D-Ribulose 5-phosphate <=> D-Ribose 5-phosphate. D-Ribose 5-phosphate <=> D-Ribulose 5-phosphate (R01056, EC 5.3.1.6). Catalysed by ribose 5-phosphate isomerase A: rpiA (K6V25_20370); ribose 5-phosphate isomerase B: rpiB (K6V25_11855).
(6) D-Ribose 5-phosphate + D-Xylulose 5-phosphate <=> Sedoheptulose 7-phosphate + D-Glyceraldehyde 3-phosphate. Sedoheptulose 7-phosphate + D-Glyceraldehyde 3-phosphate <=> D-Ribose 5-phosphate + D-Xylulose 5-phosphate (R01641, EC 2.2.1.1). Catalysed by transketolase: K6V25_09580, K6V25_11860.
(7) Sedoheptulose 7-phosphate + D-Glyceraldehyde 3-phosphate <=> D-Erythrose 4-phosphate + D-Fructose 6-phosphate (R08575, EC 2.2.1.2). Catalysed by transaldolase: fsa (K6V25_19090).
(8) D-Erythrose 4-phosphate + D-Xylulose 5-phosphate <=> D-Fructose 6-phosphate + D-Glyceraldehyde 3-phosphate. D-Fructose 6-phosphate + D-Glyceraldehyde 3-phosphate <=> D-Erythrose 4-phosphate + D-Xylulose 5-phosphate (R01067, EC 2.2.1.1). Catalysed by transketolase: K6V25_09580, K6V25_11860.
(9) D-Fructose 6-phosphate <=> alpha-D-Glucose 6-phosphate. alpha-D-Glucose 6-phosphate <=> D-Fructose 6-phosphate (R13199, EC 5.3.1.9). Catalysed by glucose-6-phosphate isomerase: K6V25_20885; glucose-6-phosphate isomerase, archaeal: K6V25_17930, K6V25_17945.
(10) alpha-D-Glucose 6-phosphate <=> beta-D-Glucose 6-phosphate (R02739, EC 5.3.1.9). Catalysed by glucose-6-phosphate isomerase: K6V25_20885; glucose-6-phosphate isomerase, archaeal: K6V25_17930, K6V25_17945.

Formaldehyde assimilation, ribulose monophosphate pathway (module M00345, partly present):
(1) D-Ribulose 5-phosphate + Formaldehyde <=> D-arabino-Hex-3-ulose 6-phosphate. Reaction R05338.
(2) D-arabino-Hex-3-ulose 6-phosphate <=> D-Fructose 6-phosphate. Reaction R05339.
(3) D-Fructose 6-phosphate => D-Fructose 1,6-bisphosphate. ATP + D-Fructose 6-phosphate <=> ADP + D-Fructose 1,6-bisphosphate (R00756, EC 2.7.1.11). Catalysed by 6-phosphofructokinase 1: pfkA (K6V25_20700); ATP-dependent phosphofructokinase / diphosphate-dependent phosphofructokinase: K6V25_04940.
(4) D-Fructose 1,6-bisphosphate <=> D-Glyceraldehyde 3-phosphate. D-Fructose 1,6-bisphosphate <=> Glycerone phosphate + D-Glyceraldehyde 3-phosphate (R01068, EC 4.1.2.13). Catalysed by fructose-bisphosphate aldolase, class II: K6V25_19470; fructose-bisphosphate aldolase, class I: K6V25_19110.

Further reactions:
* 2-Dehydro-3-deoxy-6-phospho-D-gluconate <=> D-Glyceraldehyde 3-phosphate + Pyruvate (R05605, EC 4.1.2.14). Catalysed by 2-dehydro-3-deoxyphosphogluconate aldolase / (4S)-4-hydroxy-2-oxoglutarate aldolase: K6V25_12965.
* D-Ribose 5-phosphate <=> 5-Phospho-alpha-D-ribose 1-diphosphate. ATP + D-Ribose 5-phosphate <=> AMP + 5-Phospho-alpha-D-ribose 1-diphosphate (R01049, EC 2.7.6.1). Catalysed by ribose-phosphate pyrophosphokinase: K6V25_14835.
* 2-Dehydro-3-deoxy-D-gluconate => 2-Dehydro-3-deoxy-6-phospho-D-gluconate. ATP + 2-Dehydro-3-deoxy-D-gluconate <=> ADP + 2-Dehydro-3-deoxy-6-phospho-D-gluconate (R01541, EC 2.7.1.45). Catalysed by 2-dehydro-3-deoxygluconokinase: K6V25_11400, K6V25_12955.
* D-Fructose 6-phosphate <=> D-Fructose 1,6-bisphosphate. Diphosphate + D-Fructose 6-phosphate <=> Orthophosphate + D-Fructose 1,6-bisphosphate (R00764, EC 2.7.1.90). Catalysed by diphosphate-dependent phosphofructokinase: K6V25_11745; ATP-dependent phosphofructokinase / diphosphate-dependent phosphofructokinase: K6V25_04940.
* D-Fructose 1,6-bisphosphate => D-Fructose 6-phosphate. D-Fructose 1,6-bisphosphate + H2O <=> D-Fructose 6-phosphate + Orthophosphate (R00762, EC 3.1.3.11). Catalysed by fructose-1,6-bisphosphatase III: K6V25_13215.
* alpha-D-Glucose 6-phosphate <=> beta-D-Fructose 6-phosphate (R02740, EC 5.3.1.9). Catalysed by glucose-6-phosphate isomerase: K6V25_20885; glucose-6-phosphate isomerase, archaeal: K6V25_17930, K6V25_17945.
* alpha-D-Ribose 1-phosphate <=> D-Ribose 5-phosphate (R01057, EC 5.4.2.2). Catalysed by phosphoglucomutase: K6V25_18655.
* 2-Deoxy-D-ribose 5-phosphate <=> D-Glyceraldehyde 3-phosphate. 2-Deoxy-D-ribose 5-phosphate <=> D-Glyceraldehyde 3-phosphate + Acetaldehyde (R01066, EC 4.1.2.4). Catalysed by deoxyribose-phosphate aldolase: deoC (K6V25_04540).

Modules complete in this genome:
* Pentose phosphate pathway (Pentose phosphate cycle) (M00004)
* PRPP biosynthesis, ribose-5P => PRPP (M00005)
* Pentose phosphate pathway, oxidative phase, glucose-6P => ribulose-5P (M00006)
* Pentose phosphate pathway, non-oxidative phase, fructose-6P => ribose-5P (M00007)
* Galacturonate degradation, bacteria, galacturonate => pyruvate + glyceraldehyde-3P (M00631)
